Fructose and mannose metabolism in unclassified Prevotella (metagenomic species pangenome msp_0339)
Subsystem of Gut microbiome atlas model msp_0339, a genome-scale metabolic model of unclassified Prevotella (metagenomic species pangenome msp_0339). It holds 16 reactions.
The model file names no subsystems; reactions are grouped by the subsystem or pathway that their identifiers have in BiGG, VMH, KEGG or MetaCyc, so a group may be only a fragment of its pathway.

1. D-Mannitol:NAD+ 2-oxidoreductase, EC 1.1.1.11, 1.1.1.67
   NAD + D-Mannitol <=> NADH + H+ + D-Fructose  (cytosol)

2. D-Glucitol:NAD+ 2-oxidoreductase, EC 1.1.1.14, 1.1.1.15
   NAD + Sorbitol <=> NADH + H+ + D-Fructose  (cytosol)

3. Protein-N(pai)-phosphohistidine:sugar N(pai)-phosphotransferase, EC 2.7.1.69
   H+ + D-Fructose + Protein N-pros-phosphohistidine => D-fructose-1-phosphate + Protein histidine  (cytosol)

4. D-Fructose 1-phosphate D-glyceraldehyde-3-phosphate-lyase, EC 4.1.2.13
   D-fructose-1-phosphate => Glycerone-phosphate + D-Glyceraldehyde  (cytosol)

5. L-Fuculose-1-phosphate lactaldehyde-lyase, EC 4.1.2.17
   L-Fuculose1-phosphate <=> Glycerone-phosphate + L-Lactaldehyde  (cytosol)

6. L-Rhamnulose-1-phosphate lactaldehyde-lyase, EC 4.1.2.19
   L-Rhamnulose 1-phosphate <=> Glycerone-phosphate + L-Lactaldehyde  (cytosol)

7. ATP:D-glyceraldehyde 3-phosphotransferase, EC 2.7.1.28
   ATP + D-Glyceraldehyde => ADP + Glyceraldehyde3-phosphate  (cytosol)

8. L-Rhamnose ketol-isomerase, EC 5.3.1.14
   L-Rhamnose <=> L-Rhamnulose  (cytosol)

9. ATP:L-rhamnulose 1-phosphotransferase, EC 2.7.1.5
   ATP + L-Rhamnulose <=> ADP + L-Rhamnulose 1-phosphate  (cytosol)

10. L-Fucose ketol-isomerase, EC 5.3.1.25
   L-Fucose <=> L-Fuculose  (cytosol)

11. D-sorbitol-6-phosphate:NAD 2-oxidoreductase, EC 1.1.1.140
   NAD + Sorbitol 6-phosphate <=> NADH + H+ + D-fructose-6-phosphate  (cytosol)

12. Protein-N(pai)-phosphohistidine:sugar N(pai)-phosphotransferase, EC 2.7.1.69
   H+ + D-Mannose + Protein N-pros-phosphohistidine => D-mannose-6-phosphate + Protein histidine  (cytosol)

13. D-Mannose 6-phosphate 1,6-phosphomutase, EC 5.4.2.8
   D-mannose-6-phosphate <=> D-Mannose1-phosphate  (cytosol)

14. GTP:alpha-D-mannose-1-phosphate guanylyltransferase, EC 2.7.7.13
   GTP + D-Mannose1-phosphate <=> PPi + GDP-mannose  (cytosol)

15. GDPmannose 4,6-hydro-lyase, EC 4.2.1.47
   GDP-mannose => H2O + GDP-4-dehydro-D-rhamnose  (cytosol)

16. GDP-L-fucose:NADP+ 4-oxidoreductase (3,5-epimerizing), EC 1.1.1.271
   NADPH + H+ + GDP-4-dehydro-D-rhamnose => NADP + GDP-L-fucose  (cytosol)